brassinosteroid biosynthesis I

Organism: Sorghum bicolor
Source: SorghumBicolorCyc table of 20230103 (computationally predicted pathway/genome database)

Identifier: PWY-699
Synonyms: brassinosteroid biosynthesis - early and late C-6 oxidation pathways
Pathway class: Brassinosteroid Biosynthesis
Evidence in the reference record: experimental
References: PMID 11746219, 10982435, 11268216, 9865154, 14502988, 17138693

Summary (from the reference record of this pathway):
Brassinosteroids are steroidal hormones that regulate the growth and development of plants. Brassinosteroids are C27, C28 and C29 steroids depending on their C-24 alkyl substituents. More than 50 free, naturally occurring brassinosteroids have been identified in plants, of which brassinolide (BL) is the most biologically active C28, and together with its C28 congeners, is distributed widely in the plant kingdom [PMID 15012241]. The biosynthesis pathway of brassinolide was initially elucidated using cultured Catharanthus roseus cells. Extensive metabolic studies suggested parallel-branched brassinolide pathways, namely the early and late C-6 oxidation pathways [PMID 14502988]. It has proposed that the late C-6 oxidation pathway plays a predominant role in the light, whereas the early C-6 oxidation pathway is dominant in the dark [PMID 10982435]. Recent studies suggest that there is a crosstalk between these parallel pathways, implying that they are not totally autonomous. The operation of an early C-22 oxidation branch of the brassinosteroid biosynthetic pathway has also been demonstrated (see brassinosteroid biosynthesis II) [PMID 12376657]. Thus, brassinosteroid biosynthesis pathways are highly networked. The identification of Arabidopsis mutants defective in enzymes of the various branches of the brassinosteroids biosynthesis pathway has been instrumental in the elucidation of the many steps of the biosynthesis of those compounds. Those mutants often display a dwarf phenotype. Although the current evidence indicates that both the early and late C-6 oxidation pathways are common in the plant kingdom, as seen in plants such as rice, pea and zinnia [PMID 11161013, 12223591, 12445121], it appears that in tomato and tobacco the late C-6 oxidation pathway is predominant as endogenous brassinosteroids of these species comprise only members of this branch [PMID 11551544, 10631252, 9990098]. A putative brassinosteroid receptor has been described: BRI1 [PMID 11268216]. Although many of the genes encoding brassinosteroid biosynthetic enzymes have been cloned using brassinosteroid biosynthetic mutants, with the exception of the enzymes encoded by DWF4 and DET2, few have been expressed and purified.

Reaction steps:
1. campesterol => campest-4-en-3β-ol (EC 5.3.3.1; RXN-709)
   no enzyme is linked to this step in the database
2. campest-4-en-3β-ol + NAD+ => campest-4-en-3-one + NADH + H+ (EC 1.1.1.357; RXN-710)
   no enzyme is linked to this step in the database
3. H+ + campest-4-en-3-one + NADPH => (5α)-campestan-3-one + NADP+ (EC 1.3.1; RXN-711)
   no enzyme is linked to this step in the database
4. (5α)-campestan-3-one + a reduced two electron carrier => campestanol + an oxidized electron carrier (EC 1.1; RXN-712)
   no enzyme is linked to this step in the database
5. H+ + campestanol + dioxygen + NADPH => 6-deoxocathasterone + H2O + NADP+ (EC 1.14.13; RXN-773)
   enzyme: campestanol hydroxylase, encoded by Sobic.004G196200, Sobic.001G445900, Sobic.006G114600
6. 6-deoxocathasterone + dioxygen + a reduced two electron carrier => 6-deoxoteasterone + H2O + an oxidized electron carrier (EC 1.14.99; RXN-774)
   enzyme: 6-deoxocathasterone hydroxylase, encoded by Sobic.005G030400
7. 6-deoxoteasterone + an oxidized electron carrier => 3-dehydro-6-deoxoteasterone + a reduced two electron carrier (EC 1.1; RXN-775)
   no enzyme is linked to this step in the database
8. 3-dehydro-6-deoxoteasterone + a reduced two electron carrier => 6-deoxotyphasterol + an oxidized electron carrier (EC 1.1; RXN-776)
   no enzyme is linked to this step in the database
9. 6-deoxotyphasterol + dioxygen + a reduced [NADPH-hemoprotein reductase] => 6-deoxocastasterone + H2O + an oxidized [NADPH-hemoprotein reductase] (EC 1.14.14; RXN-777)
   enzyme: 6-deoxotyphasterol C-23 hydroxylase, encoded by Sobic.003G030600, Sobic.009G074300, Sobic.001G172400
10. 6-deoxocastasterone + dioxygen + NADPH + H+ => 6α-hydroxy-castasterone + H2O + NADP+ (EC 1.14.13; RXN-778)
   no enzyme is linked to this step in the database
11. 6α-hydroxy-castasterone + NADP+ => castasterone + NADPH + H+ (EC 1.1.1; RXN-779)
   no enzyme is linked to this step in the database
12. 6-deoxotyphasterol + dioxygen + NADPH + H+ => 6-hydroxytyphasterol + H2O + NADP+ (EC 1.14.13; RXN-4241)
   no enzyme is linked to this step in the database
   follows step 8
13. 6-hydroxytyphasterol + NADP+ => typhasterol + NADPH + H+ (EC 1.1.1; RXN-16171)
   no enzyme is linked to this step in the database
14. 3-dehydro-6-deoxoteasterone + dioxygen + NADPH + H+ => 3-dehydro-6-hydroxyteasterone + H2O + NADP+ (EC 1.14.13; RXN-11535)
   no enzyme is linked to this step in the database
   follows step 7
15. 3-dehydro-6-hydroxyteasterone + NADP+ => 3-dehydroteasterone + NADPH + H+ (EC 1.1.1; RXN-16173)
   no enzyme is linked to this step in the database
16. 6-deoxoteasterone + dioxygen + NADPH + H+ => 6-hydroxyteasterone + H2O + NADP+ (EC 1.14.13; RXN-11536)
   no enzyme is linked to this step in the database
   follows step 6
17. 6-hydroxyteasterone + NADP+ => teasterone + NADPH + H+ (EC 1.1.1; RXN-16172)
   no enzyme is linked to this step in the database
18. campestanol + dioxygen + a reduced two electron carrier => (6α)-hydroxycampestanol + H2O + an oxidized electron carrier (EC 1.14.99; RXN-713)
   no enzyme is linked to this step in the database
   follows step 4
19. (6α)-hydroxycampestanol + an oxidized electron carrier => 6-oxocampestanol + a reduced two electron carrier (RXN-714)
   no enzyme is linked to this step in the database
20. H+ + 6-oxocampestanol + dioxygen + NADPH => cathasterone + H2O + NADP+ (EC 1.14.13; RXN-715)
   enzyme: 6-oxocampestanol hydroxylase, encoded by Sobic.004G196200, Sobic.001G445900, Sobic.006G114600
21. cathasterone + dioxygen + a reduced two electron carrier => teasterone + H2O + an oxidized electron carrier (EC 1.14.99; RXN-716)
   enzyme: cathasterone hydroxylase, encoded by Sobic.005G030400
22. teasterone + an oxidized electron carrier => 3-dehydroteasterone + a reduced two electron carrier (RXN-717)
   no enzyme is linked to this step in the database
   follows step 17
23. 3-dehydroteasterone + a reduced two electron carrier => typhasterol + an oxidized electron carrier (RXN-718)
   no enzyme is linked to this step in the database
   follows step 15
24. typhasterol + dioxygen + a reduced two electron carrier => castasterone + H2O + an oxidized electron carrier (EC 1.14.99; RXN-719)
   enzyme: typhasterol C-23 hydroxylase, encoded by Sobic.003G030600, Sobic.009G074300
   follows step 13
25. H+ + castasterone + NADPH + dioxygen => brassinolide + NADP+ + H2O (EC 1.14.13; RXN-720)
   no enzyme is linked to this step in the database
   follows step 11

Genes (7): Sobic.004G196200, Sobic.001G445900, Sobic.006G114600, Sobic.005G030400, Sobic.003G030600, Sobic.009G074300, Sobic.001G172400
